# Colorectal cancer - Sus scrofa (pig)
KEGG pathway ssc05210
Organism: Sus scrofa (pig) (Eukaryotes > Animals > Mammals > Artiodactyla)
Derived from the reference map by orthology, which does not show that the pathway is active here.
Class: Human Diseases > Cancer: specific types

Colorectal cancer (CRC) is the second largest cause of cancer-related deaths in Western countries. CRC arises from the colorectal epithelium as a result of the accumulation of genetic alterations in defined oncogenes and tumour suppressor genes (TSG). Two major mechanisms of genomic instability have been identified in sporadic CRC progression. The first, known as chromosomal instability (CIN), results from a series of genetic changes that involve the activation of oncogenes such as K-ras and inactivation of TSG such as p53, DCC/Smad4, and APC. The second, known as microsatellite instability (MSI), results from inactivation of the DNA mismatch repair genes MLH1 and/or MSH2 by hypermethylation of their promoter, and secondary mutation of genes with coding microsatellites, such as transforming growth factor receptor II (TGF-RII) and BAX. Hereditary syndromes have germline mutations in specific genes (mutation in the tumour suppressor gene APC on chromosome 5q in FAP, mutated DNA mismatch repair genes in HNPCC).

Interactions and regulation (reference wiring, genes placed by orthology)
* GSK3B has lost its interaction with CTNNB1.
* CTNNB1 activates TCF7 group (TCF7, TCF7L1, TCF7L2, LEF1).
* TCF7 group induces expression of BIRC5, MYC and CCND1.
* KRAS activates PIK3CD group (PIK3CD, PIK3CA, PIK3CB, PIK3CG, PIK3R3, PIK3R1, PIK3R2, PIK3R5), BRAF/RAF1/ARAF and RALGDS.
* PIK3CD group activates AKT1/AKT2/AKT3.
* AKT1/AKT2/AKT3 phosphorylates GSK3B, BAD and CASP9.
* BRAF/RAF1/ARAF phosphorylates MAP2K1/MAP2K2.
* MAP2K1/MAP2K2 phosphorylates MAPK1/MAPK3.
* MAPK1/MAPK3 phosphorylates JUN, FOS and MYC.
* MYC induces expression of CCND1.
* FOS induces expression of CCND1.
* JUN induces expression of CCND1.
* RALGDS activates RALA/RALB.
* RALA/RALB activates RAC1 group (RAC1, RAC2, RAC3, RHOA).
* RAC1 group activates MAPK10/MAPK9/MAPK8.
* The complex of TGFBR1 + TGFBR2 has lost its interaction with SMAD2/SMAD3.
* SMAD2/SMAD3 binds SMAD4.
* CASP3 activates DCC.
* DCC has lost its interaction with the complex of CASP9 + APPL1.
* The complex of CASP9 + APPL1 has lost its interaction with CASP3.
* BAX inhibits BCL2.
* EGF activates EGFR.
* EGFR activates GRB2.
* EGFR indirectly activates PIK3CD group.
* GRB2 activates SOS2/SOS1.
* SOS2/SOS1 activates HRAS/KRAS/NRAS.
* HRAS/KRAS/NRAS activates BRAF/RAF1/ARAF.
* BRAF/RAF1/ARAF activates MAP2K1/MAP2K2 by phosphorylation.
* MAP2K1/MAP2K2 activates MAPK1/MAPK3 by phosphorylation.
* PIK3CD group activates Phosphatidylinositol-3,4,5-trisphosphate.
* Phosphatidylinositol-3,4,5-trisphosphate activates AKT1/AKT2/AKT3.
* AKT1/AKT2/AKT3 activates MTOR.
* MTOR activates RPS6KB1/RPS6KB2.
* PMAIP1 inhibits BCL2.
* BCL2L11 inhibits BCL2.
* BAD inhibits BCL2.
* BBC3 inhibits BCL2.
* TP53 has lost its interaction with CDKN1A, GADD45G/GADD45B/GADD45A, BAX, BAK1, DDB2 and POLK.
* TGFA activates EGFR.
* EREG activates EGFR.
* AREG activates EGFR.

Genes
* PIK3CD (100518131): phosphatidylinositol 4,5-bisphosphate 3-kinase catalytic subunit delta isoform isoform X1 [K00922; EC 2.7.1.153]
* PIK3CA (100621789): phosphatidylinositol 4,5-bisphosphate 3-kinase catalytic subunit alpha isoform [K00922; EC 2.7.1.153]
* PIK3CB (100622559): phosphatidylinositol 4,5-bisphosphate 3-kinase catalytic subunit beta isoform isoform X1 [K00922; EC 2.7.1.153]
* PIK3CG (396979): phosphatidylinositol 4,5-bisphosphate 3-kinase catalytic subunit gamma isoform [K00922; EC 2.7.1.153]
* APC (100517932): adenomatous polyposis coli protein [K02085]
* APC2 (100579172): adenomatous polyposis coli protein 2 [K02085]
* CTNNB1 (397657): catenin beta-1 [K02105]
* AXIN1 (100523725): axin-1 isoform X1 [K02157]
* BAD (100521065): LOW QUALITY PROTEIN: bcl2-associated agonist of cell death [K02158]
* BAX (396633): apoptosis regulator BAX isoform X1 [K02159]
* BCL2 (100049703): apoptosis regulator Bcl-2 isoform X1 [K02161]
* CASP3 (397244): caspase-3 [K02187; EC 3.4.22.56]
* TCF7 (100512951): transcription factor 7 isoform X1 [K02620]
* PIK3R3 (100511937): phosphatidylinositol 3-kinase regulatory subunit gamma isoform X1 [K02649]
* PIK3R1 (100623707): phosphatidylinositol 3-kinase regulatory subunit alpha isoform X2 [K02649]
* PIK3R2 (100739510): phosphatidylinositol 3-kinase regulatory subunit beta [K02649]
* PIK3R5 (396851): phosphoinositide 3-kinase regulatory subunit 5 [K02649]
* HRAS (110259208): GTPase HRas isoform X1 [K02833]
* GSK3B (100126852): glycogen synthase kinase-3 beta [K03083; EC 2.7.11.26]
* SOS2 (100156602): son of sevenless homolog 2 [K03099]
* SOS1 (100520187): son of sevenless homolog 1 isoform X1 [K03099]
* POLK (100518650): LOW QUALITY PROTEIN: DNA polymerase kappa [K03511; EC 2.7.7.7]
* EGF (397083): pro-epidermal growth factor precursor [K04357]
* EGFR (397070): epidermal growth factor receptor precursor [K04361; EC 2.7.10.1]
* GRB2 (100192436): growth factor receptor-bound protein 2 [K04364]
* BRAF (100514612): serine/threonine-protein kinase B-raf isoform X6 [K04365; EC 2.7.11.1]
* RAF1 (100737448): RAF proto-oncogene serine/threonine-protein kinase isoform X1 [K04366; EC 2.7.11.1]
* MAP2K1 (100233191): dual specificity mitogen-activated protein kinase kinase 1 [K04368; EC 2.7.12.2]
* MAP2K2 (100525505): dual specificity mitogen-activated protein kinase kinase 2 [K04369; EC 2.7.12.2]
* MAPK1 (100153927): mitogen-activated protein kinase 1 [K04371; EC 2.7.11.24]
* MAPK3 (445013): mitogen-activated protein kinase 3 [K04371; EC 2.7.11.24]
* MYC (448810): myc proto-oncogene protein [K04377]
* FOS (100144486): proto-oncogene c-Fos [K04379]
* AXIN2 (100739604): axin-2 isoform X1 [K04385]
* TGFBR2 (100038019): TGF-beta receptor type-2 [K04388; EC 2.7.11.30]
* RAC1 (100627149): ras-related C3 botulinum toxin substrate 1 [K04392]
* CASP9 (100518913): caspase-9 isoform X1 [K04399; EC 3.4.22.62]
* GADD45G (100152997): growth arrest and DNA damage-inducible protein GADD45 gamma [K04402]
* GADD45B (100621090): growth arrest and DNA damage-inducible protein GADD45 beta [K04402]
* GADD45A (733669): growth arrest and DNA damage-inducible protein GADD45 alpha [K04402]
* MAPK10 (100521736): mitogen-activated protein kinase 10 isoform X3 [K04440; EC 2.7.11.24]
* MAPK9 (396609): mitogen-activated protein kinase 9 isoform X4 [K04440; EC 2.7.11.24]
* MAPK8 (396610): mitogen-activated protein kinase 8 isoform X1 [K04440; EC 2.7.11.24]
* JUN (396913): transcription factor AP-1 [K04448]
* TP53 (397276): cellular tumor antigen p53 [K04451]
* AKT1 (100126861): RAC-alpha serine/threonine-protein kinase [K04456; EC 2.7.11.1]
* AKT2 (100127478): RAC-beta serine/threonine-protein kinase [K04456; EC 2.7.11.1]
* AKT3 (100513811): RAC-gamma serine/threonine-protein kinase [K04456; EC 2.7.11.1]
* TCF7L1 (100523899): LOW QUALITY PROTEIN: transcription factor 7-like 1 [K04490]
* TCF7L2 (100153922): transcription factor 7-like 2 isoform X26 [K04491]
* LEF1 (100170126): lymphoid enhancer-binding factor 1 [K04492]
* SMAD2 (100155304): mothers against decapentaplegic homolog 2 [K04500]
* SMAD3 (397260): mothers against decapentaplegic homolog 3 [K04500, K23605]
* SMAD4 (397142): mothers against decapentaplegic homolog 4 [K04501]
* CCND1 (100738589): G1/S-specific cyclin-D1 [K04503]
* RHOA (396849): transforming protein RhoA [K04513]
* TGFBR1 (396665): TGF-beta receptor type-1 precursor [K04674; EC 2.7.11.30]
* RPS6KB1 (100127158): ribosomal protein S6 kinase beta-1 isoform X1 [K04688; EC 2.7.11.1]
* RPS6KB2 (100512153): ribosomal protein S6 kinase beta-2 isoform X1 [K04688; EC 2.7.11.1]
* CDKN1A (100152215): LOW QUALITY PROTEIN: cyclin-dependent kinase inhibitor 1 [K06625]
* DCC (100152102): netrin receptor DCC isoform X4 [K06765]
* MTOR (100127359): serine/threonine-protein kinase mTOR [K07203; EC 2.7.11.1]
* KRAS (100518251): GTPase KRas isoform X2 [K07827]
* NRAS (100739349): GTPase NRas precursor [K07828]
* RALA (100622254): ras-related protein Ral-A isoform X2 [K07834]
* RALB (100624229): ras-related protein Ral-B [K07835]
* RAC2 (100621675): ras-related C3 botulinum toxin substrate 2 isoform X1 [K07860]
* RAC3 (110255928): ras-related C3 botulinum toxin substrate 3 isoform X1 [K07861]
* BIRC5 (397266): baculoviral IAP repeat-containing protein 5 [K08731]
* RALGDS (100513970): ral guanine nucleotide dissociation stimulator isoform X1 [K08732]
* APPL1 (100188978): DCC-interacting protein 13-alpha [K08733]
* MLH1 (100337665): DNA mismatch repair protein Mlh1 [K08734]
* MSH2 (100337661): DNA mismatch repair protein Msh2 [K08735]
* MSH3 (100512158): LOW QUALITY PROTEIN: DNA mismatch repair protein Msh3 [K08736]
* MSH6 (100624450): DNA mismatch repair protein Msh6 isoform X2 [K08737]
* CYCS (100170131): cytochrome c [K08738]
* 100519295: cytochrome c [K08738]
* 100522842: cytochrome c [K08738]
* 100621347: cytochrome c [K08738]
* TGFA (397484): protransforming growth factor alpha precursor [K08774]
* ARAF (397601): serine/threonine-protein kinase A-Raf [K08845; EC 2.7.11.1]
* AREG (397668): amphiregulin precursor [K09782]
* EREG (100620969): proepiregulin [K09784]
* PMAIP1 (397278): phorbol-12-myristate-13-acetate-induced protein 1 [K10131]
* BBC3 (100517403): bcl-2-binding component 3 isoform X3 [K10132]
* DDB2 (100513197): DNA damage-binding protein 2 isoform X2 [K10140]
* TGFB1 (397078): transforming growth factor beta-1 precursor [K13375]
* TGFB2 (397084): transforming growth factor beta-2 isoform X1 [K13376]
* TGFB3 (397400): transforming growth factor beta-3 precursor [K13377]
* BAK1 (397543): bcl-2 homologous antagonist/killer isoform X2 [K14021]
* BCL2L11 (396632): bcl-2-like protein 11 isoform 2 [K16341]
